Organism: Pedionomus torquatus. Proteins placed by automatic annotation (unreviewed entries).

Sub-pathway: pyruvate from L-alanine
Step 1 of 1: alanine transaminase (EC 2.6.1.2). Genes: Gpt2 (PEDTOR_R05144, A0A7K6NUI8)
  L-alanine + 2-oxoglutarate = pyruvate + L-glutamate [RHEA:19453]

Pathway: L-alanine degradation via transaminase pathway (amino-acid degradation) in Pedionomus torquatus.
